[NiFe] hydrogenase maturation in Promethearchaeum syntrophicum

Class: Protein modification. Proteins placed by automatic annotation (unreviewed entries).

Member. Genes: hypF (DSAG12_03943, A0A5B9DGC3)
  C-terminal L-cysteinyl-[HypE protein] + carbamoyl phosphate + ATP + H2O = C-terminal S-carboxamide-L-cysteinyl-[HypE protein] + AMP + phosphate + diphosphate + H(+) [RHEA:55636]
